Peptidoglycan recycling in Cohnella herbarum

Class: Cell wall biogenesis. Proteins placed by automatic annotation (unreviewed entries).

Member: anhydro-N-acetylmuramic acid kinase (EC 2.7.1.170). Genes: anmK (HH215_34350, A0A7Z2VR61)
  1,6-anhydro-N-acetyl-beta-muramate + ATP + H2O = N-acetyl-D-muramate 6-phosphate + ADP + H(+) [RHEA:24952]
